Organism: Branchiostoma lanceolatum. Proteins placed by automatic annotation (unreviewed entries).

Other members. Genes: TMEM189 (BLAG_LOCUS22720, A0A8K0A6X6)

Pathway: fatty acid metabolism (lipid metabolism) in Branchiostoma lanceolatum.
